A KEGG organism pathway
Organism: Helicobacter acinonychis (Prokaryotes > Bacteria > Campylobacterota > Helicobacter)
Projected from a reference pathway through KEGG orthologs, so not all of it need apply to this organism.

## Interactions and regulation (reference wiring, genes placed by orthology)
Acetoacetate is linked to atoS (relation type not given).
The complex of cheA + tlpB/mcp + cheW activates cheY and cheV by phosphorylation.

## Genes
htrA (Hac_1123): serine protease [K04771; EC 3.4.21.107]
czcA (Hac_1650): cation efflux system protein [K07787]
flaA (Hac_1403): flagellin A [K02406]
flaB (Hac_1474): flagellin B [K02406]
fliA (Hac_1136): putative RNA polymerase sigma factor for flagellar operon [K02405]
motA (Hac_0718): flagellar motor rotation protein MotA [K02556]
dnaA (Hac_0001): chromosomal replication initiator protein [K02313]
csrA (Hac_0176): carbon storage regulator [K03563]
glnA (Hac_0878): Glutamine synthetase (EC 6.3.1.2) (Glutamate--ammonia ligase); High confidence in function and specificity [K01915; EC 6.3.1.2]
atoS (Hac_1373): High confidence in function and specificity [K07710; EC 2.7.13.3]
atoE (Hac_0955): short-chain fatty acids transporter [K02106]
atoB (Hac_0958): Acetyl-CoA acetyltransferase (EC 2.3.1.9) (Acetoacetyl-CoA thiolase); High confidence in function and specificity [K00626; EC 2.3.1.9]
rpoN (Hac_0937): RNA polymerase sigma-54 factor [K03092]
hyaC (Hac_0746): Ni/Fe hydrogenase cytochrome b subunit [K03620]
tlpB (Hac_1462): High confidence in function and specificity [K03406]
mcp (Hac_1478): Methyl-accepting chemotaxis protein; Function unclear [K03406]
mcp (Hac_1524): Methyl-accepting chemotaxis protein mcpB; Function unclear [K03406]
cheW (Hac_0449): chemotaxis protein CheW [K03408]
cheA (Hac_0450): histidine kinase [K03407; EC 2.7.13.3]
cheY (Hac_1178): CheY response regulator [K03413]
cheV (Hac_0451): chemotaxis protein CheV [K03415]
cheV (Hac_0832): chemotaxis protein [K03415]
cheV (Hac_1689): chemotaxis signal transduction protein CheV [K03415]
fbcF (Hac_0300): cytochrome b6-F complex iron-sulfur subunit [K00411; EC 7.1.1.8]
fbcB (Hac_0301): ubiquinol cytochrome c oxidoreductase,cytochrome b subunit [K00412]
fbcC (Hac_0302): ubiquinol-cytochrome c reductase cytochrome c1 subunit [K00413]
Hac_1648: Cytochrome c-553 [K08738]
fixN (Hac_0325): cytochrome c oxidase subunit I [K00404; EC 7.1.1.9]
fixO (Hac_0326): cb-type cytochrome c oxidase subunit II [K00405]
fixQ (Hac_0327): cb-type cytochrome c oxidase subunit IV [K00407]
fixP (Hac_0328): cb-type cytochrome c oxidase subunit III [K00406]

This pathway is Two-component system - Helicobacter acinonychis.
KEGG pathway hac02020
Class: Environmental Information Processing > Signal transduction
